Organism: Diaphorobacter aerolatus. Proteins placed by automatic annotation (unreviewed entries).

Member: anhydro-N-acetylmuramic acid kinase (EC 2.7.1.170). Genes: anmK (H9K75_08675, A0A7H0GNQ2)
  1,6-anhydro-N-acetyl-beta-muramate + ATP + H2O = N-acetyl-D-muramate 6-phosphate + ADP + H(+) [RHEA:24952]
Member: UDP-N-acetylmuramate L-alanyl-gamma-D-glutamyl-meso-2,6-diaminoheptanedioate ligase (EC 6.3.2.45). Genes: mpl (H9K75_16440, A0A7H0GHI6)
  UDP-N-acetyl-alpha-D-muramate + L-alanyl-gamma-D-glutamyl-meso-2,6-diaminopimelate + ATP = UDP-N-acetyl-alpha-D-muramoyl-L-alanyl-gamma-D-glutamyl-meso-2,6-diaminopimelate + ADP + phosphate + H(+) [RHEA:29563]
Other members. Genes: nagZ (H9K75_18060, A0A7H0GI73)

Pathway: peptidoglycan recycling (cell wall biogenesis) in Diaphorobacter aerolatus.
